MapMan bin: Protein biosynthesis > translation initiation > Pre-Initiation Complex (PIC) module > eIF2 Met-tRNA binding factor activity > eIF2 Met-tRNA binding factor complex > component eIF2-alpha
Species: Ceratophyllum demersum
Database: MapMan bin assignment (PLAZA 5.0)
Identifier: 17.4.1.2.1.1
Parent bin: Protein biosynthesis > translation initiation > Pre-Initiation Complex (PIC) module > eIF2 Met-tRNA binding factor activity > eIF2 Met-tRNA binding factor complex

Genes assigned to this bin (3):
- CDE02G4388
- CDE05G1846
- CDE08G1492
